One subsystem of EMBL GEMs Thauera terpenica 58Eu, a genome-scale metabolic model of Thauera terpenica 58Eu: 182 reactions and 21 genes (part 1 of 2).
The model file names no subsystems; reactions are grouped by the subsystem or pathway that their identifiers have in BiGG, VMH, KEGG or MetaCyc, so a group may be only a fragment of its pathway.

1. Acyl-(acyl carrier protein):phosphate acyltransferase (C12:0)
   Dodecanoyl-ACP (n-C12:0ACP) + H+ + Phosphate => Acyl carrier protein + Dodecanoly-phosphate (n-C12:0)  (cytosol)
   Genes: WP_021248883.1 or (WP_021248879.1 and WP_021248883.1)

2. Acyl-phosphate:glycerol-3-phosphate acyltransferase (C12:0)
   Dodecanoly-phosphate (n-C12:0) + Glycerol 3-phosphate => 1-dodecanoyl-sn-glycerol 3-phosphate + H+ + Phosphate  (cytosol)
   Genes: WP_021249365.1

3. 1-tetradecanoyl-sn-glycerol 3-phosphate O-acyltransferase (n-C12:0), EC 2.3.1.51
   1-dodecanoyl-sn-glycerol 3-phosphate + Dodecanoyl-ACP (n-C12:0ACP) => Acyl carrier protein + 1,2-didodecanoyl-sn-glycerol 3-phosphate  (cytosol)
   Genes: WP_021249762.1

4. CDP-diacylglycerol synthetase (n-C12:0), EC 2.7.7.41
   CTP + H+ + 1,2-didodecanoyl-sn-glycerol 3-phosphate => CDP-1,2-didodecanoylglycerol + Diphosphate  (cytosol)
   Genes: WP_021251011.1 or WP_088178607.1

5. Phosphatidylglycerol synthase (n-C12:0), EC 2.7.8.5
   CDP-1,2-didodecanoylglycerol + Glycerol 3-phosphate => CMP + H+ + Phosphatidylglycerophosphate (didodecanoyl, n-C12:0)  (cytosol)
   Genes: WP_021247862.1

6. Phosphatidylglycerol phosphate phosphatase (n-C14:0), EC 3.1.3.27
   H2O + Phosphatidylglycerophosphate (didodecanoyl, n-C12:0) => Phosphatidylglycerol (didodecanoyl, n-C12:0) + Phosphate  (cytosol)
   Genes: WP_008063278.1 or WP_021247582.1

7. Phosphatidylserine syntase (n-C12:0), EC 2.7.8.8
   CDP-1,2-didodecanoylglycerol + L-Serine => CMP + H+ + Phosphatidylserine (didodecanoyl, n-C12:0)  (cytosol)
   Genes: WP_021248049.1

8. Phosphatidylserine decarboxylase (n-C12:0), EC 4.1.1.65
   H+ + Phosphatidylserine (didodecanoyl, n-C12:0) => CO2 + Phosphatidylethanolamine (didodecanoyl, n-C12:0)  (cytosol)
   Genes: WP_031346362.1

9. Phosphatidate phosphatase (n-C12:0)
   H2O + 1,2-didodecanoyl-sn-glycerol 3-phosphate => 1,2-Diacyl-sn-glycerol (didodecanoyl, n-C12:0) + Phosphate  (cytosol)
   Genes: WP_008063278.1

10. Diacylglycerol kinase (n-C12:0)
   1,2-Diacyl-sn-glycerol (didodecanoyl, n-C12:0) + ATP => ADP + H+ + 1,2-didodecanoyl-sn-glycerol 3-phosphate  (cytosol)
   Genes: WP_021248512.1 or WP_021250259.1

11. Acyl-(acyl carrier protein):phosphate acyltransferase (C14:0)
   H+ + Myristoyl-ACP (n-C14:0ACP) + Phosphate => Acyl carrier protein + Tetradecanoyl-phosphate (n-C14:0)  (cytosol)
   Genes: WP_021248883.1 or (WP_021248879.1 and WP_021248883.1)

12. Acyl-phosphate:glycerol-3-phosphate acyltransferase (C14:0)
   Glycerol 3-phosphate + Tetradecanoyl-phosphate (n-C14:0) => 1-tetradecanoyl-sn-glycerol 3-phosphate + H+ + Phosphate  (cytosol)
   Genes: WP_021249365.1

13. 1-tetradecanoyl-sn-glycerol 3-phosphate O-acyltransferase (n-C14:0), EC 2.3.1.51
   1-tetradecanoyl-sn-glycerol 3-phosphate + Myristoyl-ACP (n-C14:0ACP) => Acyl carrier protein + 1,2-ditetradecanoyl-sn-glycerol 3-phosphate  (cytosol)
   Genes: WP_021249762.1

14. CDP-diacylglycerol synthetase (n-C14:0), EC 2.7.7.41
   CTP + H+ + 1,2-ditetradecanoyl-sn-glycerol 3-phosphate => CDP-1,2-ditetradecanoylglycerol + Diphosphate  (cytosol)
   Genes: WP_021251011.1 or WP_088178607.1

15. Phosphatidylglycerol synthase (n-C14:0)
   CDP-1,2-ditetradecanoylglycerol + Glycerol 3-phosphate => CMP + H+ + Phosphatidylglycerophosphate (ditetradecanoyl, n-C14:0)  (cytosol)
   Genes: WP_021247862.1

16. Phosphatidylglycerol phosphate phosphatase (n-C14:0)
   H2O + Phosphatidylglycerophosphate (ditetradecanoyl, n-C14:0) => Phosphatidylglycerol (ditetradecanoyl, n-C14:0) + Phosphate  (cytosol)
   Genes: WP_008063278.1 or WP_021247582.1

17. Phosphatidylserine syntase (n-C14:0)
   CDP-1,2-ditetradecanoylglycerol + L-Serine => CMP + H+ + Phosphatidylserine (ditetradecanoyl, n-C14:0)  (cytosol)

18. Phosphatidylserine decarboxylase (n-C14:0)
   H+ + Phosphatidylserine (ditetradecanoyl, n-C14:0) => CO2 + Phosphatidylethanolamine (ditetradecanoyl, n-C14:0)  (cytosol)
   Genes: WP_031346362.1

19. Phosphatidate phosphatase (n-C14:0)
   H2O + 1,2-ditetradecanoyl-sn-glycerol 3-phosphate => 1,2-Diacyl-sn-glycerol (ditetradecanoyl, n-C14:0) + Phosphate  (cytosol)
   Genes: WP_008063278.1

20. Diacylglycerol kinase (n-C14:0)
   1,2-Diacyl-sn-glycerol (ditetradecanoyl, n-C14:0) + ATP => ADP + H+ + 1,2-ditetradecanoyl-sn-glycerol 3-phosphate  (cytosol)
   Genes: WP_021248512.1 or WP_021250259.1

21. Acyl-(acyl carrier protein):phosphate acyltransferase (C14:1)
   H+ + Phosphate + Cis-tetradec-7-enoyl-[acyl-carrier protein] (n-C14:1) => Acyl carrier protein + Tetradecanoyl-phosphate (n-C14:1)  (cytosol)
   Genes: WP_021248883.1 or (WP_021248879.1 and WP_021248883.1)

22. Acyl-phosphate:glycerol-3-phosphate acyltransferase (C14:1)
   Glycerol 3-phosphate + Tetradecanoyl-phosphate (n-C14:1) => 1-tetradec-7-enoyl-sn-glycerol 3-phosphate + H+ + Phosphate  (cytosol)
   Genes: WP_021249365.1

23. 1-tetradec-7-enoyl-sn-glycerol 3-phosphate O-acyltransferase (n-C14:1), EC 2.3.1.51
   1-tetradec-7-enoyl-sn-glycerol 3-phosphate + Cis-tetradec-7-enoyl-[acyl-carrier protein] (n-C14:1) => Acyl carrier protein + 1,2-ditetradec-7-enoyl-sn-glycerol 3-phosphate  (cytosol)
   Genes: WP_021249762.1

24. CDP-diacylglycerol synthetase (n-C14:1), EC 2.7.7.41
   CTP + H+ + 1,2-ditetradec-7-enoyl-sn-glycerol 3-phosphate => CDP-1,2-ditetradec-7-enoylglycerol + Diphosphate  (cytosol)
   Genes: WP_021251011.1 or WP_088178607.1

25. Phosphatidylglycerol synthase (n-C14:1)
   CDP-1,2-ditetradec-7-enoylglycerol + Glycerol 3-phosphate => CMP + H+ + Phosphatidylglycerophosphate (ditetradec-7-enoyl, n-C14:1)  (cytosol)
   Genes: WP_021247862.1

26. Phosphatidylglycerol phosphate phosphatase (n-C14:1)
   H2O + Phosphatidylglycerophosphate (ditetradec-7-enoyl, n-C14:1) => Phosphatidylglycerol (ditetradec-7-enoyl, n-C14:1) + Phosphate  (cytosol)
   Genes: WP_008063278.1 or WP_021247582.1

27. Phosphatidylserine syntase (n-C14:1)
   CDP-1,2-ditetradec-7-enoylglycerol + L-Serine => CMP + H+ + Phosphatidylserine (ditetradec-7-enoyl, n-C14:1)  (cytosol)

28. Phosphatidylserine decarboxylase (n-C14:1)
   H+ + Phosphatidylserine (ditetradec-7-enoyl, n-C14:1) => CO2 + Phosphatidylethanolamine (ditetradec-7-enoyl, n-C14:1)  (cytosol)
   Genes: WP_031346362.1

29. Phosphatidate phosphatase (n-C14:1)
   H2O + 1,2-ditetradec-7-enoyl-sn-glycerol 3-phosphate => 1,2-Diacyl-sn-glycerol (ditetradec-7-enoyl, n-C14:1) + Phosphate  (cytosol)
   Genes: WP_008063278.1

30. Diacylglycerol kinase (n-C14:1)
   1,2-Diacyl-sn-glycerol (ditetradec-7-enoyl, n-C14:1) + ATP => ADP + H+ + 1,2-ditetradec-7-enoyl-sn-glycerol 3-phosphate  (cytosol)
   Genes: WP_021248512.1 or WP_021250259.1

31. Acyl-(acyl carrier protein):phosphate acyltransferase (C16:0)
   H+ + Palmitoyl-ACP (n-C16:0ACP) + Phosphate => Acyl carrier protein + Hexadecanoyl-phosphate (n-C16:0)  (cytosol)
   Genes: WP_021248883.1 or (WP_021248879.1 and WP_021248883.1)

32. Acyl-phosphate:glycerol-3-phosphate acyltransferase (C16:0)
   Glycerol 3-phosphate + Hexadecanoyl-phosphate (n-C16:0) => 1-hexadecanoyl-sn-glycerol 3-phosphate + H+ + Phosphate  (cytosol)
   Genes: WP_021249365.1

33. 1-hexadecanoyl-sn-glycerol 3-phosphate O-acyltransferase (n-C16:0), EC 2.3.1.51
   1-hexadecanoyl-sn-glycerol 3-phosphate + Palmitoyl-ACP (n-C16:0ACP) => Acyl carrier protein + 1,2-dihexadecanoyl-sn-glycerol 3-phosphate  (cytosol)
   Genes: WP_021249762.1

34. CDP-diacylglycerol synthetase (n-C16:0), EC 2.7.7.41
   CTP + H+ + 1,2-dihexadecanoyl-sn-glycerol 3-phosphate => CDP-1,2-dihexadecanoylglycerol + Diphosphate  (cytosol)
   Genes: WP_021251011.1 or WP_088178607.1

35. Phosphatidylglycerol synthase (n-C16:0), EC 2.7.8.5
   CDP-1,2-dihexadecanoylglycerol + Glycerol 3-phosphate => CMP + H+ + Phosphatidylglycerophosphate (dihexadecanoyl, n-C16:0)  (cytosol)
   Genes: WP_021247862.1

36. Phosphatidylglycerol phosphate phosphatase (n-C16:0), EC 3.1.3.27
   H2O + Phosphatidylglycerophosphate (dihexadecanoyl, n-C16:0) => Phosphatidylglycerol (dihexadecanoyl, n-C16:0) + Phosphate  (cytosol)
   Genes: WP_008063278.1 or WP_021247582.1

37. Phosphatidylserine syntase (n-C16:0), EC 2.7.8.8
   CDP-1,2-dihexadecanoylglycerol + L-Serine => CMP + H+ + Phosphatidylserine (dihexadecanoyl, n-C16:0)  (cytosol)
   Genes: WP_021248049.1

38. Phosphatidylserine decarboxylase (n-C16:0), EC 4.1.1.65
   H+ + Phosphatidylserine (dihexadecanoyl, n-C16:0) => CO2 + Phosphatidylethanolamine (dihexadecanoyl, n-C16:0)  (cytosol)
   Genes: WP_031346362.1

39. Phosphatidate phosphatase (n-C16:0), EC 3.1.3.4
   H2O + 1,2-dihexadecanoyl-sn-glycerol 3-phosphate => 1,2-Diacyl-sn-glycerol (dihexadecanoyl, n-C16:0) + Phosphate  (cytosol)
   Genes: WP_008063278.1

40. Diacylglycerol kinase (n-C16:0), EC 2.7.1.107
   1,2-Diacyl-sn-glycerol (dihexadecanoyl, n-C16:0) + ATP => ADP + H+ + 1,2-dihexadecanoyl-sn-glycerol 3-phosphate  (cytosol)
   Genes: WP_021248512.1 or WP_021250259.1

41. Acyl-(acyl carrier protein):phosphate acyltransferase (C16:1)
   H+ + Cis-hexadec-9-enoyl-[acyl-carrier protein] (n-C16:1) + Phosphate => Acyl carrier protein + Hexadecanoyl-phosphate (n-C16:1)  (cytosol)
   Genes: WP_021248883.1 or (WP_021248879.1 and WP_021248883.1)

42. Acyl-phosphate:glycerol-3-phosphate acyltransferase (C16:1)
   Glycerol 3-phosphate + Hexadecanoyl-phosphate (n-C16:1) => 1-hexadec-9-enoyl-sn-glycerol 3-phosphate + H+ + Phosphate  (cytosol)
   Genes: WP_021249365.1

43. 1-hexadec-7-enoyl-sn-glycerol 3-phosphate O-acyltransferase (n-C16:1), EC 2.3.1.51
   1-hexadec-9-enoyl-sn-glycerol 3-phosphate + Cis-hexadec-9-enoyl-[acyl-carrier protein] (n-C16:1) => Acyl carrier protein + 1,2-dihexadec-9-enoyl-sn-glycerol 3-phosphate  (cytosol)
   Genes: WP_021249762.1

44. CDP-diacylglycerol synthetase (n-C16:1), EC 2.7.7.41
   CTP + H+ + 1,2-dihexadec-9-enoyl-sn-glycerol 3-phosphate => CDP-1,2-dihexadec-9-enoylglycerol + Diphosphate  (cytosol)
   Genes: WP_021251011.1 or WP_088178607.1

45. Phosphatidylglycerol synthase (n-C16:1), EC 2.7.8.5
   CDP-1,2-dihexadec-9-enoylglycerol + Glycerol 3-phosphate => CMP + H+ + Phosphatidylglycerophosphate (dihexadec-9-enoyl, n-C16:1)  (cytosol)
   Genes: WP_021247862.1

46. Phosphatidylglycerol phosphate phosphatase (n-C16:1), EC 3.1.3.27
   H2O + Phosphatidylglycerophosphate (dihexadec-9-enoyl, n-C16:1) => Phosphatidylglycerol (dihexadec-9-enoyl, n-C16:1) + Phosphate  (cytosol)
   Genes: WP_008063278.1 or WP_021247582.1

47. Phosphatidylserine syntase (n-C16:1), EC 2.7.8.8
   CDP-1,2-dihexadec-9-enoylglycerol + L-Serine => CMP + H+ + Phosphatidylserine (dihexadec-9-enoyl, n-C16:1)  (cytosol)
   Genes: WP_021248049.1

48. Phosphatidylserine decarboxylase (n-C16:1), EC 4.1.1.65
   H+ + Phosphatidylserine (dihexadec-9-enoyl, n-C16:1) => CO2 + Phosphatidylethanolamine (dihexadec-9enoyl, n-C16:1)  (cytosol)
   Genes: WP_031346362.1

49. Phosphatidate phosphatase (n-C16:1)
   H2O + 1,2-dihexadec-9-enoyl-sn-glycerol 3-phosphate => 1,2-Diacyl-sn-glycerol (dihexadec-9-enoyl, n-C16:1) + Phosphate  (cytosol)
   Genes: WP_008063278.1

50. Diacylglycerol kinase (n-C16:1)
   1,2-Diacyl-sn-glycerol (dihexadec-9-enoyl, n-C16:1) + ATP => ADP + H+ + 1,2-dihexadec-9-enoyl-sn-glycerol 3-phosphate  (cytosol)
   Genes: WP_021248512.1 or WP_021250259.1

51. Acyl-(acyl carrier protein):phosphate acyltransferase (C18:0)
   H+ + Octadecanoyl-ACP (n-C18:0ACP) + Phosphate => Acyl carrier protein + Octadecanoyl-phosphate (n-C18:0)  (cytosol)
   Genes: WP_021248883.1 or (WP_021248879.1 and WP_021248883.1)

52. Acyl-phosphate:glycerol-3-phosphate acyltransferase (C18:0)
   Glycerol 3-phosphate + Octadecanoyl-phosphate (n-C18:0) => 1-octadecanoyl-sn-glycerol 3-phosphate + H+ + Phosphate  (cytosol)
   Genes: WP_021249365.1

53. 1-octadecanoyl-sn-glycerol 3-phosphate O-acyltransferase (n-C18:0), EC 2.3.1.51
   1-octadecanoyl-sn-glycerol 3-phosphate + Octadecanoyl-ACP (n-C18:0ACP) => Acyl carrier protein + 1,2-dioctadecanoyl-sn-glycerol 3-phosphate  (cytosol)
   Genes: WP_021249762.1

54. CDP-diacylglycerol synthetase (n-C18:0), EC 2.7.7.41
   CTP + H+ + 1,2-dioctadecanoyl-sn-glycerol 3-phosphate => CDP-1,2-dioctadecanoylglycerol + Diphosphate  (cytosol)
   Genes: WP_021251011.1 or WP_088178607.1

55. Phosphatidylglycerol synthase (n-C18:0), EC 2.7.8.5
   CDP-1,2-dioctadecanoylglycerol + Glycerol 3-phosphate => CMP + H+ + Phosphatidylglycerophosphate (dioctadecanoyl, n-C18:0)  (cytosol)
   Genes: WP_021247862.1

56. Phosphatidylglycerol phosphate phosphatase (n-C18:0), EC 3.1.3.27
   H2O + Phosphatidylglycerophosphate (dioctadecanoyl, n-C18:0) => Phosphatidylglycerol (dioctadecanoyl, n-C18:0) + Phosphate  (cytosol)
   Genes: WP_008063278.1 or WP_021247582.1

57. Phosphatidylserine syntase (n-C18:0), EC 2.7.8.8
   CDP-1,2-dioctadecanoylglycerol + L-Serine => CMP + H+ + Phosphatidylserine (dioctadecanoyl, n-C18:0)  (cytosol)
   Genes: WP_021248049.1

58. Phosphatidylserine decarboxylase (n-C18:0), EC 4.1.1.65
   H+ + Phosphatidylserine (dioctadecanoyl, n-C18:0) => CO2 + Phosphatidylethanolamine (dioctadecanoyl, n-C18:0)  (cytosol)
   Genes: WP_031346362.1

59. Phosphatidate phosphatase (n-C18:0)
   H2O + 1,2-dioctadecanoyl-sn-glycerol 3-phosphate => 1,2-Diacyl-sn-glycerol (dioctadecanoyl, n-C18:0) + Phosphate  (cytosol)
   Genes: WP_008063278.1

60. Diacylglycerol kinase (n-C18:0)
   1,2-Diacyl-sn-glycerol (dioctadecanoyl, n-C18:0) + ATP => ADP + H+ + 1,2-dioctadecanoyl-sn-glycerol 3-phosphate  (cytosol)
   Genes: WP_021248512.1 or WP_021250259.1

61. Acyl-(acyl carrier protein):phosphate acyltransferase (C18:1)
   H+ + Cis-octadec-11-enoyl-[acyl-carrier protein] (n-C18:1) + Phosphate => Acyl carrier protein + Octadecanoyl-phosphate (n-C18:1)  (cytosol)
   Genes: WP_021248883.1 or (WP_021248879.1 and WP_021248883.1)

62. Acyl-phosphate:glycerol-3-phosphate acyltransferase (C18:1)
   Glycerol 3-phosphate + Octadecanoyl-phosphate (n-C18:1) => 1-octadec-11-enoyl-sn-glycerol 3-phosphate + H+ + Phosphate  (cytosol)
   Genes: WP_021249365.1

63. 1-octadec-7-enoyl-sn-glycerol 3-phosphate O-acyltransferase (n-C18:1), EC 2.3.1.51
   1-octadec-11-enoyl-sn-glycerol 3-phosphate + Cis-octadec-11-enoyl-[acyl-carrier protein] (n-C18:1) => Acyl carrier protein + 1,2-dioctadec-11-enoyl-sn-glycerol 3-phosphate  (cytosol)
   Genes: WP_021249762.1

64. CDP-diacylglycerol synthetase (n-C18:1), EC 2.7.7.41
   CTP + H+ + 1,2-dioctadec-11-enoyl-sn-glycerol 3-phosphate => CDP-1,2-dioctadec-11-enoylglycerol + Diphosphate  (cytosol)
   Genes: WP_021251011.1 or WP_088178607.1

65. Phosphatidylglycerol synthase (n-C18:1), EC 2.7.8.5
   CDP-1,2-dioctadec-11-enoylglycerol + Glycerol 3-phosphate => CMP + H+ + Phosphatidylglycerophosphate (dioctadec-11-enoyl, n-C18:1)  (cytosol)
   Genes: WP_021247862.1

66. Phosphatidylglycerol phosphate phosphatase (n-C18:1), EC 3.1.3.27
   H2O + Phosphatidylglycerophosphate (dioctadec-11-enoyl, n-C18:1) => Phosphatidylglycerol (dioctadec-11-enoyl, n-C18:1) + Phosphate  (cytosol)
   Genes: WP_008063278.1 or WP_021247582.1

67. Phosphatidylserine syntase (n-C18:1), EC 2.7.8.8
   CDP-1,2-dioctadec-11-enoylglycerol + L-Serine => CMP + H+ + Phosphatidylserine (dioctadec-11-enoyl, n-C18:1)  (cytosol)
   Genes: WP_021248049.1

68. Phosphatidylserine decarboxylase (n-C18:1), EC 4.1.1.65
   H+ + Phosphatidylserine (dioctadec-11-enoyl, n-C18:1) => CO2 + Phosphatidylethanolamine (dioctadec-11-enoyl, n-C18:1)  (cytosol)
   Genes: WP_031346362.1

69. Phosphatidate phosphatase (n-C18:1)
   H2O + 1,2-dioctadec-11-enoyl-sn-glycerol 3-phosphate => 1,2-Diacyl-sn-glycerol (dioctadec-11-enoyl, n-C18:1) + Phosphate  (cytosol)
   Genes: WP_008063278.1

70. Diacylglycerol kinase (n-C18:1)
   1,2-Diacyl-sn-glycerol (dioctadec-11-enoyl, n-C18:1) + ATP => ADP + H+ + 1,2-dioctadec-11-enoyl-sn-glycerol 3-phosphate  (cytosol)
   Genes: WP_021248512.1 or WP_021250259.1

71. Glycerophosphodiester phosphodiesterase (Glycerophosphoethanolamine), EC 3.1.4.46
   Sn-Glycero-3-phosphoethanolamine + H2O => Ethanolamine + Glycerol 3-phosphate + H+  (cytosol)
   Genes: WP_021247925.1

72. Glycerol-3-phosphate dehydrogenase (NAD), EC 1.1.1.94
   Glycerol 3-phosphate + NAD+ <=> Dihydroxyacetone phosphate + H+ + NADH  (cytosol)
   Genes: WP_021251102.1 or WP_031347181.1

73. Glycerol-3-phosphate dehydrogenase (NADP), EC 1.1.1.94
   Dihydroxyacetone phosphate + H+ + NADPH => Glycerol 3-phosphate + NADP+  (cytosol)
   Genes: WP_021251102.1

74. Glycerophosphodiester phosphodiesterase (Glycerophosphoglycerol), EC 3.1.4.46
   Glycerophosphoglycerol + H2O => Glycerol + Glycerol 3-phosphate + H+  (cytosol)
   Genes: WP_021247925.1

75. Lysophospholipase L2 (2-acylglycerophosphotidate, n-C12:0), EC 3.1.1.5
   2-dodecanoyl-sn-glycerol 3-phosphate + H2O => Dodecanoate (n-C12:0) + Glycerol 3-phosphate + 2 H+  (cytosol)

76. 2-acyl-glycerophospho-ethanolamine acyltransferase (n-C12:0)
   2-Acyl-sn-glycero-3-phosphoethanolamine (n-C12:0) + ATP + Dodecanoate (n-C12:0) => AMP + Phosphatidylethanolamine (didodecanoyl, n-C12:0) + Diphosphate  (cytosol)

77. 2-acyl-glycerophospho-glycerol acyltransferase (n-C12:0)
   2-Acyl-sn-glycero-3-phosphoglycerol (n-C12:0) + ATP + Dodecanoate (n-C12:0) => AMP + Phosphatidylglycerol (didodecanoyl, n-C12:0) + Diphosphate  (cytosol)

78. Lysophospholipase L2 (2-acylglycerophosphotidate, n-C14:0), EC 3.1.1.5
   2-tetradecanoyl-sn-glycerol 3-phosphate + H2O => Glycerol 3-phosphate + 2 H+ + Tetradecanoate (n-C14:0)  (cytosol)

79. 2-acyl-glycerophospho-ethanolamine acyltransferase (n-C14:0)
   2-Acyl-sn-glycero-3-phosphoethanolamine (n-C14:0) + ATP + Tetradecanoate (n-C14:0) => AMP + Phosphatidylethanolamine (ditetradecanoyl, n-C14:0) + Diphosphate  (cytosol)

80. 2-acyl-glycerophospho-glycerol acyltransferase (n-C14:0)
   2-Acyl-sn-glycero-3-phosphoglycerol (n-C14:0) + ATP + Tetradecanoate (n-C14:0) => AMP + Phosphatidylglycerol (ditetradecanoyl, n-C14:0) + Diphosphate  (cytosol)

81. Lysophospholipase L2 (2-acylglycerophosphotidate, n-C14:1), EC 3.1.1.5
   2-tetradec-7-enoyl-sn-glycerol 3-phosphate + H2O => Glycerol 3-phosphate + 2 H+ + Tetradecenoate (n-C14:1)  (cytosol)

82. 2-acyl-glycerophospho-ethanolamine acyltransferase (n-C14:1)
   2-Acyl-sn-glycero-3-phosphoethanolamine (n-C14:1) + ATP + Tetradecenoate (n-C14:1) => AMP + Phosphatidylethanolamine (ditetradec-7-enoyl, n-C14:1) + Diphosphate  (cytosol)

83. 2-acyl-glycerophospho-glycerol acyltransferase (n-C14:1)
   2-Acyl-sn-glycero-3-phosphoglycerol (n-C14:1) + ATP + Tetradecenoate (n-C14:1) => AMP + Phosphatidylglycerol (ditetradec-7-enoyl, n-C14:1) + Diphosphate  (cytosol)

84. Lysophospholipase L2 (2-acylglycerophosphotidate, n-C16:0), EC 3.1.1.5
   2-hexadecanoyl-sn-glycerol 3-phosphate + H2O => Glycerol 3-phosphate + 2 H+ + Hexadecanoate (n-C16:0)  (cytosol)

85. 2-acyl-glycerophospho-ethanolamine acyltransferase (n-C16:0), EC 2.3.1.40
   2-Acyl-sn-glycero-3-phosphoethanolamine (n-C16:0) + ATP + Hexadecanoate (n-C16:0) => AMP + Phosphatidylethanolamine (dihexadecanoyl, n-C16:0) + Diphosphate  (cytosol)

86. 2-acyl-glycerophospho-glycerol acyltransferase (n-C16:0)
   2-Acyl-sn-glycero-3-phosphoglycerol (n-C16:0) + ATP + Hexadecanoate (n-C16:0) => AMP + Phosphatidylglycerol (dihexadecanoyl, n-C16:0) + Diphosphate  (cytosol)

87. Lysophospholipase L2 (2-acylglycerophosphotidate, n-C16:1)
   2-hexadec-9-enoyl-sn-glycerol 3-phosphate + H2O => Glycerol 3-phosphate + 2 H+ + Hexadecenoate (n-C16:1)  (cytosol)

88. 2-acyl-glycerophospho-ethanolamine acyltransferase (n-C16:1)
   2-Acyl-sn-glycero-3-phosphoethanolamine (n-C16:1) + ATP + Hexadecenoate (n-C16:1) => AMP + Phosphatidylethanolamine (dihexadec-9enoyl, n-C16:1) + Diphosphate  (cytosol)

89. 2-acyl-glycerophospho-glycerol acyltransferase (n-C16:1)
   2-Acyl-sn-glycero-3-phosphoglycerol (n-C16:1) + ATP + Hexadecenoate (n-C16:1) => AMP + Phosphatidylglycerol (dihexadec-9-enoyl, n-C16:1) + Diphosphate  (cytosol)

90. Lysophospholipase L2 (2-acylglycerophosphotidate, n-C18:0), EC 3.1.1.5
   2-octadecanoyl-sn-glycerol 3-phosphate + H2O => Glycerol 3-phosphate + 2 H+ + Octadecanoate (n-C18:0)  (cytosol)

91. 2-acyl-glycerophospho-ethanolamine acyltransferase (n-C18:0), EC 2.3.1.40
   2-Acyl-sn-glycero-3-phosphoethanolamine (n-C18:0) + ATP + Octadecanoate (n-C18:0) => AMP + Phosphatidylethanolamine (dioctadecanoyl, n-C18:0) + Diphosphate  (cytosol)

92. 2-acyl-glycerophospho-glycerol acyltransferase (n-C18:0)
   2-Acyl-sn-glycero-3-phosphoglycerol (n-C18:0) + ATP + Octadecanoate (n-C18:0) => AMP + Phosphatidylglycerol (dioctadecanoyl, n-C18:0) + Diphosphate  (cytosol)

93. Lysophospholipase L2 (2-acylglycerophosphotidate, n-C18:1)
   2-octadec-11-enoyl-sn-glycerol 3-phosphate + H2O => Glycerol 3-phosphate + 2 H+ + Octadecenoate (n-C18:1)  (cytosol)

94. 2-acyl-glycerophospho-ethanolamine acyltransferase (n-C18:1)
   2-Acyl-sn-glycero-3-phosphoethanolamine (n-C18:1) + ATP + Octadecenoate (n-C18:1) => AMP + Phosphatidylethanolamine (dioctadec-11-enoyl, n-C18:1) + Diphosphate  (cytosol)

95. 2-acyl-glycerophospho-glycerol acyltransferase (n-C18:1)
   2-Acyl-sn-glycero-3-phosphoglycerol (n-C18:1) + ATP + Octadecenoate (n-C18:1) => AMP + Phosphatidylglycerol (dioctadec-11-enoyl, n-C18:1) + Diphosphate  (cytosol)

Subsystem: Glycerophospholipid metabolism